One subsystem of EMBL GEMs Corynebacterium marinum DSM 44953, a genome-scale metabolic model of Corynebacterium marinum DSM 44953: 7 reactions and 11 genes.
The model file names no subsystems; reactions are grouped by the subsystem or pathway that their identifiers have in BiGG, VMH, KEGG or MetaCyc, so a group may be only a fragment of its pathway.

- Cys-Gly + H2O → L-Cysteine + Glycine in the cytosol. Alanyl aminopeptidase (cys-gly) (EC 3.4.13.18), encoded by WP_042621788.1 or WP_042621973.1.
- ATP + GTP + H2O + Sulfate → Adenosine 5'-phosphosulfate + GDP + Phosphate + Diphosphate in the cytosol. Sulfate adenyltransferase (EC 2.7.7.4), encoded by WP_042620703.1 or (WP_042622205.1 and WP_042622206.1).
- Adenosine 5'-phosphosulfate + ATP → ADP + H+ + 3'-Phosphoadenylyl sulfate in the cytosol. Adenylyl-sulfate kinase (EC 2.7.1.25), encoded by WP_042621854.1 or (WP_042622205.1 and WP_042622206.1).
- 3'-Phosphoadenylyl sulfate + Reduced thioredoxin → 2 H+ + Adenosine 3',5'-bisphosphate + Sulfite + Oxidized thioredoxin in the cytosol. Phosphoadenylyl-sulfate reductase (thioredoxin) (EC 1.8.4.8), encoded by WP_042622207.1 or WP_042622373.1.
- H2O + Adenosine 3',5'-bisphosphate → AMP + Phosphate in the cytosol. 3',5'-bisphosphate nucleotidase (EC 3.1.3.7), encoded by WP_042620939.1.
- Acetyl-CoA + L-Serine ⇌ O-Acetyl-L-serine + Coenzyme A in the cytosol. Serine O-acetyltransferase (EC 2.3.1.30), encoded by WP_042622049.1.
- O-Acetyl-L-serine + Hydrogen sulfide → Acetate + L-Cysteine + H+ in the cytosol. Cysteine synthase (EC 2.5.1.65), encoded by WP_042622722.1.

Subsystem: Cysteine Metabolism